Organism: Stenomitos frigidus ULC18. Proteins placed by automatic annotation (unreviewed entries).

Sub-pathway: 1-deoxy-D-xylulose 5-phosphate from D-glyceraldehyde 3-phosphate and pyruvate
Step 1 of 1: 1-deoxy-D-xylulose-5-phosphate synthase (EC 2.2.1.7). Genes: dxs (C7B82_15110, A0A2T1E602)
  D-glyceraldehyde 3-phosphate + pyruvate + H(+) = 1-deoxy-D-xylulose 5-phosphate + CO2 [RHEA:12605]

Pathway: 1-deoxy-D-xylulose 5-phosphate biosynthesis (metabolic intermediate biosynthesis) in Stenomitos frigidus ULC18.
